L-methionine biosynthesis via de novo pathway in Candidatus Acidiferrum panamense

Class: Amino-acid biosynthesis. Proteins placed by automatic annotation (unreviewed entries).

Sub-pathway: L-homoserine from L-aspartate
Step 1 of 3: aspartate kinase (EC 2.7.2.4). Genes: HRJ53_23665 (A0A7V8NUW6)
  L-aspartate + ATP = 4-phospho-L-aspartate + ADP [RHEA:23776]
